Organism: Erigeron canadensis
Source: MapMan bin assignment (PLAZA 5.0)

Genes assigned to this bin (1):
- ECA246G1310

MapMan bin: Cell wall organisation > cell wall proteins > hydroxyproline-rich glycoprotein activities > extensin activities > extensin glycosylation > extensin beta-1,3-arabinofuranosyltransferase (XEG113)
Identifier: 21.4.1.3.3.3
Parent bin: Cell wall organisation > cell wall proteins > hydroxyproline-rich glycoprotein activities > extensin activities > extensin glycosylation
